Organism: Metarhizium anisopliae BRIP 53293. Proteins placed by automatic annotation (unreviewed entries).

Sub-pathway: phenylpyruvate from prephenate
Step 1 of 1: prephenate dehydratase (EC 4.2.1.51). Genes: H634G_07769 (A0A0D9NSJ2)
  prephenate + H(+) = 3-phenylpyruvate + CO2 + H2O [RHEA:21648]

Pathway: L-phenylalanine biosynthesis (amino-acid biosynthesis) in Metarhizium anisopliae BRIP 53293.
